Organism: Bos taurus

Ligands in cell-cell communication lists:
CADM1: listed by ConnectomeDB2025; inferred from the human pair; PMID 30131958
CADM2: listed by ConnectomeDB2025; inferred from the human pair; PMID 30131958
CADM3: listed by ConnectomeDB2025; inferred from the human pair; PMID 30131958, 33889941
[this receptor]: listed by ConnectomeDB2025; inferred from the human pair; PMID 30131958

Receptor: CADM4